Glycosylphosphatidylinositol-anchor biosynthesis in Kribbella jejuensis

Class: Glycolipid biosynthesis. Proteins placed by automatic annotation (unreviewed entries).

Other members. Genes: FB475_3061 (A0A542EU64)
